Pathway: Nitrogen metabolism - Vitis vinifera (wine grape)
KEGG pathway vvi00910
Organism: Vitis vinifera (wine grape) (Eukaryotes > Plants > Eudicots > Grape family)
Projected from a reference pathway through KEGG orthologs, so not all of it need apply to this organism.
Class: Metabolism > Energy metabolism

[Assimilatory nitrate reduction, nitrate => ammonia (module M00531, complete in this genome)]
(1) Nitrate => Nitrite. Nitrite + NAD+ + H2O <=> Nitrate + NADH + H+ (R00794, EC 1.7.1.1, 1.7.1.2). Catalysed by nitrate reductase (NAD(P)H): 100264320. Alternatively: Nitrite + NADP+ + H2O <=> Nitrate + NADPH + H+ (R00796, EC 1.7.1.2, 1.7.1.3). Catalysed by nitrate reductase (NAD(P)H): 100264320.
(2) Nitrite => Ammonia. Ammonia + 2 H2O + 6 Oxidized ferredoxin <=> Nitrite + 6 Reduced ferredoxin + 6 H+ (R00790, EC 1.7.7.1). Catalysed by ferredoxin-nitrite reductase: 100253671.

[Further reactions]
- Ammonia => L-Glutamine. ATP + L-Glutamate + Ammonia <=> ADP + Orthophosphate + L-Glutamine (R00253, EC 6.3.1.2). Catalysed by glutamine synthetase: 100242605, GS1 (100246404), 100249247, 100261413, GS (100266191).
- L-Glutamine => L-Glutamate. 2 L-Glutamate + 2 Oxidized ferredoxin <=> L-Glutamine + 2-Oxoglutarate + 2 Reduced ferredoxin + 2 H+ (R00021, EC 1.4.7.1). Catalysed by glutamate synthase (ferredoxin): 100233082.
- L-Glutamate <=> Ammonia. L-Glutamate + NAD+ + H2O <=> 2-Oxoglutarate + Ammonia + NADH + H+ (R00243, EC 1.4.1.3). Catalysed by glutamate dehydrogenase (NAD(P)+): GDHB (100232993), gdhA (100257914), 100263048, 100853871.
- L-Glutamate <=> Ammonia. L-Glutamate + NADP+ + H2O <=> 2-Oxoglutarate + Ammonia + NADPH + H+ (R00248, EC 1.4.1.3, 1.4.1.4). Catalysed by glutamate dehydrogenase (NAD(P)+): GDHB, gdhA, 100263048, 100853871; glutamate dehydrogenase (NADP+): 100244689.
- L-Glutamine => L-Glutamate. 2 L-Glutamate + NAD+ <=> L-Glutamine + 2-Oxoglutarate + NADH + H+ (R00093, EC 1.4.1.14). Catalysed by glutamate synthase (NADH): 100246868.
- CO2 => HCO3-. HCO3- + H+ <=> CO2 + H2O (R10092, EC 4.2.1.1). Catalysed by carbonic anhydrase: 100243266, 100245391, 100249137, 100251791, 100258765, 100263997, 100267268, 100852632, 104882284; carbonic anhydrase: 100243331, 100259742, 100262418, 100264066, 100267571.
- HCO3- + Cyanate => Carbamate. Cyanate + H+ + HCO3- <=> CO2 + Carbamate (R03546, EC 4.2.1.104). Catalysed by cyanate lyase: CYN (100245884).
- Formamide => Ammonia + Formate. Formamide + H2O <=> Formate + Ammonia (R00524, EC 3.5.1.49). Catalysed by formamidase: 100245575, 100250701, 100255878.

[Other genes on the map]
- 100241340: high affinity nitrate transporter 2.4 [K02575]
- 100253304: high affinity nitrate transporter 2.4 [K02575]
- 100260250: high affinity nitrate transporter 2.5 [K02575]
- 100261203: high affinity nitrate transporter 2.5 [K02575]
- 100263699: high affinity nitrate transporter 2.4 [K02575]

[Modules complete in this genome]
- Assimilatory nitrate reduction, nitrate => ammonia (M00531)
